EMBL GEMs Knoellia sinensis KCTC 19936: Transport
Organism: Knoellia sinensis KCTC 19936
43 reactions and 33 genes.
The model file names no subsystems; reactions are grouped by the subsystem or pathway that their identifiers have in BiGG, VMH, KEGG or MetaCyc, so a group may be only a fragment of its pathway.

1. 2  hydroxymethyl phenol transport inout via proton symport (2HXMPt6)
   H+ [extracellular space] + 2 Hydroxymethyl phenol [extracellular space] <-> H+ [cytosol] + 2 Hydroxymethyl phenol [cytosol]

2. 2 Phosphoglycolate transport inout via proton symport (2PGLYCt6)
   H+ [extracellular space] + 2-Phosphoglycolate [extracellular space] <-> 2-Phosphoglycolate [cytosol] + H+ [cytosol]

3. 5 Methylthio D ribose transport inout via proton symport (5MTRt2)
   5-Methylthio-D-ribose [extracellular space] + H+ [extracellular space] <-> 5-Methylthio-D-ribose [cytosol] + H+ [cytosol]

4. ACYSBMNt
   Acetyl-cystine-bimane [cytosol] <-> Acetyl-cystine-bimane [extracellular space]

5. L-arabinose transport via proton symport (ARBt2r)
   L-Arabinose [extracellular space] + H+ [extracellular space] <-> L-Arabinose [cytosol] + H+ [cytosol]
   Genes: WP_052109872.1

6. Arbutin transport via PEPPyr PTS (ARBTpts)
   Phosphoenolpyruvate [cytosol] + Arbutin [extracellular space] -> Arbutin 6-phosphate [cytosol] + Pyruvate [cytosol]

7. BMNt
   Bimane [cytosol] <-> Bimane [extracellular space]

8. Cadminum transport out via antiport (CD2t4)
   Cadmium [cytosol] + H+ [extracellular space] + Potassium [extracellular space] -> H+ [cytosol] + Potassium [cytosol] + Cadmium [extracellular space]
   Genes: WP_035916479.1

9. Choline transport via ABC system (CHLabc)
   ATP [cytosol] + H2O [cytosol] + Choline [extracellular space] -> ADP [cytosol] + Choline [cytosol] + H+ [cytosol] + Phosphate [cytosol]
   Genes: WP_035916966.1 and WP_035916970.1 and WP_035917170.1 and WP_084072210.1

10. Citrate transport in via Ni complex (CITt12)
   Citrate [extracellular space] + H+ [extracellular space] + Nickel [extracellular space] -> Citrate [cytosol] + H+ [cytosol] + Nickel [cytosol]

11. Cobalt (Co+2) transport via diffusion (extracellular to cytoplasm) (COBALTt5)
   Co2+ [cytosol] <-> Co2+ [extracellular space]
   Genes: WP_084072113.1

12. L-carnitine transport via ABC system (CRNabc)
   ATP [cytosol] + H2O [cytosol] + L-Carnitine [extracellular space] -> ADP [cytosol] + L-Carnitine [cytosol] + H+ [cytosol] + Phosphate [cytosol]
   Genes: WP_035916966.1 and WP_035916970.1 and WP_035917170.1 and WP_084072210.1

13. Iron (II) transport via ABC system (FE2abc)
   ATP [cytosol] + H2O [cytosol] + Fe2+ [extracellular space] -> ADP [cytosol] + Fe2+ [cytosol] + H+ [cytosol] + Phosphate [cytosol]
   Genes: WP_035919220.1

14. Ferric iron uptake, plasma membrane (FE3t)
   Fe3+ [extracellular space] -> Fe3+ [cytosol]
   Genes: WP_084071927.1

15. L-glutamine transport via ABC system (GLNabc), EC 3.6.3.21
   ATP [cytosol] + H2O [cytosol] + L-Glutamine [extracellular space] -> ADP [cytosol] + L-Glutamine [cytosol] + H+ [cytosol] + Phosphate [cytosol]
   Genes: WP_035910687.1 and WP_035910688.1 and WP_035910690.1 and WP_035910692.1

16. L-glutamate transport via ABC system (GLUabc), EC 3.6.3.21
   ATP [cytosol] + H2O [cytosol] + L-Glutamate [extracellular space] -> ADP [cytosol] + L-Glutamate [cytosol] + H+ [cytosol] + Phosphate [cytosol]
   Genes: WP_035913217.1 and WP_052109455.1

17. Glucan transport via ATP transporter (GLUCAN2abc)
   ATP [cytosol] + H2O [cytosol] + Beta-1,3/1,4-glucan (Barley, n=6, Glc beta1->3,4 Glc) [extracellular space] -> ADP [cytosol] + H+ [cytosol] + Phosphate [cytosol] + Beta-1,3/1,4-glucan (Barley, n=6, Glc beta1->3,4 Glc) [cytosol]

18. Glucan transport via ATP transporter (GLUCANabc)
   ATP [cytosol] + H2O [cytosol] + Beta-1,3/1,4-glucan (Barley, n=4, Glc beta1->3,4 Glc) [extracellular space] -> ADP [cytosol] + H+ [cytosol] + Phosphate [cytosol] + Beta-1,3/1,4-glucan (Barley, n=4, Glc beta1->3,4 Glc) [cytosol]

19. Glycine betaine transport via ABC system (GLYBabc)
   ATP [cytosol] + H2O [cytosol] + Glycine betaine [extracellular space] -> ADP [cytosol] + Glycine betaine [cytosol] + H+ [cytosol] + Phosphate [cytosol]
   Genes: WP_035916966.1 and WP_035916970.1 and WP_035917170.1 and WP_084072210.1

20. Glycine betaine transport via proton symport, reversible (GLYBt2r)
   Glycine betaine [extracellular space] + H+ [extracellular space] <-> Glycine betaine [cytosol] + H+ [cytosol]
   Genes: WP_084071808.1

21. Sn-Glycerol 3-phosphate transport via ABC system (GLYC3Pabc), EC 3.6.3.20
   ATP [cytosol] + H2O [cytosol] + Glycerol 3-phosphate [extracellular space] -> ADP [cytosol] + Glycerol 3-phosphate [cytosol] + H+ [cytosol] + Phosphate [cytosol]
   Genes: WP_035916971.1 and WP_035916974.1 and WP_035917173.1

22. Glycerol transport via uniport (facilitated diffusion) (GLYCt1)
   Glycerol [extracellular space] -> Glycerol [cytosol]
   Genes: WP_035918403.1

23. Hexadecanoate transport via proton symport (HDCAt2pp)
   H+ [periplasm] + Hexadecanoate (n-C16:0) [periplasm] -> H+ [cytosol] + Hexadecanoate (n-C16:0) [cytosol]
   Genes: WP_052109690.1

24. L histidine reversible transport via proton symport (HISt2r)
   H+ [extracellular space] + L-Histidine [extracellular space] <-> H+ [cytosol] + L-Histidine [cytosol]
   Genes: WP_052109554.1

25. Hydroquinone transport inout via proton symport (HQNt6)
   H+ [extracellular space] + Hydroquinone [extracellular space] <-> H+ [cytosol] + Hydroquinone [cytosol]

26. Inositol transport in via proton symport (INSTt2)
   H+ [extracellular space] + Myo-Inositol [extracellular space] <-> H+ [cytosol] + Myo-Inositol [cytosol]

27. Potassium transport via uniport (facilitated diffusion) (Kt1)
   Potassium [extracellular space] -> Potassium [cytosol]
   Genes: WP_052109630.1

28. Laminoribiose transport via ABC-transporter (LMN2abc)
   ATP [cytosol] + H2O [cytosol] + Laminaribiose [extracellular space] -> ADP [cytosol] + H+ [cytosol] + Phosphate [cytosol] + Laminaribiose [cytosol]

29. L lysine transport out via proton antiport reversible (LYSt3r)
   L-Lysine [cytosol] + H+ [extracellular space] -> H+ [cytosol] + L-Lysine [extracellular space]
   Genes: WP_035913110.1

30. Maltose transport via ABC system (MALTabc), EC 3.6.3.19
   ATP [cytosol] + H2O [cytosol] + Maltose [extracellular space] -> ADP [cytosol] + H+ [cytosol] + Maltose [cytosol] + Phosphate [cytosol]

31. Magnesium transport in/out via permease (no H+) (MGt5)
   Magnesium [extracellular space] -> Magnesium [cytosol]
   Genes: WP_035913783.1 or WP_084072113.1

32. Manganese transport via ABC system (MNabc), EC 3.6.3.35
   ATP [cytosol] + H2O [cytosol] + Mn2+ [extracellular space] -> ADP [cytosol] + H+ [cytosol] + Mn2+ [cytosol] + Phosphate [cytosol]

33. Sodium proton antiporter (H:NA is 2) (NAt3_2)
   Sodium [cytosol] + 2 H+ [extracellular space] -> 2 H+ [cytosol] + Sodium [extracellular space]
   Genes: WP_035916503.1

34. Nitrate transport in via nitrite antiport (NO3t7)
   Nitrite [cytosol] + Nitrate [extracellular space] -> Nitrate [cytosol] + Nitrite [extracellular space]
   Genes: WP_035912854.1

35. Phosphate transport via ABC system (PIabc), EC 3.6.3.27
   ATP [cytosol] + H2O [cytosol] + Phosphate [extracellular space] -> ADP [cytosol] + H+ [cytosol] + 2 Phosphate [cytosol]
   Genes: WP_035912602.1

36. L-proline transport via ABC system (PROabc)
   ATP [cytosol] + H2O [cytosol] + L-Proline [extracellular space] -> ADP [cytosol] + H+ [cytosol] + Phosphate [cytosol] + L-Proline [cytosol]
   Genes: WP_035916966.1 and WP_035916970.1 and WP_035917170.1 and WP_084072210.1

37. L threonine reversible transport via proton symport (THRt2r)
   H+ [extracellular space] + L-Threonine [extracellular space] <-> H+ [cytosol] + L-Threonine [cytosol]
   Genes: WP_052109422.1

38. Trehalose transport via PEP:Pyr PTS (TREpts), EC 2.7.1.69
   Phosphoenolpyruvate [cytosol] + Trehalose [extracellular space] -> Pyruvate [cytosol] + Alpha,alpha'-Trehalose 6-phosphate [cytosol]

39. Uracil transport in via proton symport (URAt2)
   H+ [extracellular space] + Uracil [extracellular space] -> H+ [cytosol] + Uracil [cytosol]
   Genes: WP_035912486.1 or WP_035914862.1

40. Citrate transport in via Zn complex (CITt15)
   Citrate [extracellular space] + H+ [extracellular space] + Zinc [extracellular space] -> Citrate [cytosol] + H+ [cytosol] + Zinc [cytosol]

41. Zinc transport out via antiport (ZN2t4)
   Zinc [cytosol] + H+ [extracellular space] + Potassium [extracellular space] -> H+ [cytosol] + Potassium [cytosol] + Zinc [extracellular space]
   Genes: WP_035916479.1

42. Copper transport via ABC system (Cuabc), EC 3.6.3.4
   ATP [cytosol] + H2O [cytosol] + Cu2+ [extracellular space] -> ADP [cytosol] + Cu2+ [cytosol] + H+ [cytosol] + Phosphate [cytosol]
   Genes: WP_052109977.1

43. Copper export via ATPase (Cut1), EC 3.6.3.4
   ATP [cytosol] + Cu2+ [cytosol] + H2O [cytosol] -> ADP [cytosol] + H+ [cytosol] + Phosphate [cytosol] + Cu2+ [extracellular space]
   Genes: WP_035917296.1 or WP_052109977.1

Genes: WP_052109872.1, WP_035916479.1, WP_035916966.1, WP_035916970.1, WP_035917170.1, WP_084072210.1, WP_084072113.1, WP_052109977.1, WP_035917296.1, WP_035919220.1, WP_084071927.1, WP_035910687.1, WP_035910688.1, WP_035910690.1, WP_035910692.1, WP_035913217.1, WP_052109455.1, WP_084071808.1, WP_035916971.1, WP_035916974.1, WP_035917173.1, WP_035918403.1, WP_052109690.1, WP_052109554.1, WP_052109630.1, WP_035913110.1, WP_035913783.1, WP_035916503.1, WP_035912854.1, WP_035912602.1, WP_052109422.1, WP_035912486.1, WP_035914862.1